# fgf8a
Organism: Danio rerio
Protein name: Fibroblast growth factor 8

Receptors in cell-cell communication lists:
1. fgfr1a (Fibroblast growth factor receptor 1-A): listed by CellChatDB, ConnectomeDB2025; FGF signalling; secreted signaling; inferred from the human pair; PMID 4393358, 16597617, 8290257
2. fgfr2 (Fibroblast growth factor receptor 2): listed by CellChatDB, ConnectomeDB2025; FGF signalling; secreted signaling; inferred from the human pair; PMID 4393358, 16597617, 8663044
3. fgfr3 (Fibroblast growth factor receptor 3): listed by CellChatDB, ConnectomeDB2025; FGF signalling; secreted signaling; inferred from the human pair; PMID 4393358, 10574949, 16597617, 8663044
4. fgfr1b: listed by CellChatDB; FGF signalling; secreted signaling; PMID 4393358
5. fgfr1bl: listed by CellChatDB; FGF signalling; secreted signaling; PMID 4393358
6. fgfr4 (Fibroblast growth factor receptor 4): listed by ConnectomeDB2025; inferred from the human pair; PMID 10736564, 16597617, 8663044
7. fgfrl1a: listed by ConnectomeDB2025; inferred from the human pair; PMID 19920134